Organism: Lipingzhangella halophila. Proteins placed by automatic annotation (unreviewed entries).

Sub-pathway: AMP from IMP
Step 1 of 2: adenylosuccinate synthase (EC 6.3.4.4). Genes: purA (F4561_005972, A0A7W7RP54)
  IMP + L-aspartate + GTP = N(6)-(1,2-dicarboxyethyl)-AMP + GDP + phosphate + 2 H(+) [RHEA:15753]
Step 2 of 2: adenylosuccinate lyase (EC 4.3.2.2). Genes: F4561_005978 (A0A7W7W6L8)
  N(6)-(1,2-dicarboxyethyl)-AMP = fumarate + AMP [RHEA:16853]
  (2S)-2-[5-amino-1-(5-phospho-beta-D-ribosyl)imidazole-4-carboxamido]succinate = 5-amino-1-(5-phospho-beta-D-ribosyl)imidazole-4-carboxamide + fumarate [RHEA:23920]

Pathway: AMP biosynthesis via de novo pathway (purine metabolism) in Lipingzhangella halophila.
